L-phenylalanine biosynthesis in Sulfurospirillum halorespirans DSM 13726

Class: Amino-acid biosynthesis. Proteins placed by automatic annotation (unreviewed entries).

Sub-pathway: phenylpyruvate from prephenate
Step 1 of 1: prephenate dehydratase (EC 4.2.1.51); chorismate mutase (EC 5.4.99.5). Genes: SHALO_0257 (A0A1D7TGQ9)
  prephenate + H(+) = 3-phenylpyruvate + CO2 + H2O [RHEA:21648]
  chorismate = prephenate [RHEA:13897]
